Intraflagellar transport

Organism: Gallus gallus
Source: Reactome R-GGA-5620924; GO: intraciliary transport involved in cilium assembly (GO:0035735)

Inferred computationally, by protein orthology, from the curated human pathway; names of forms and residue numbers follow that pathway's proteins.

Evidence (PubMed): 16049494, 16775004, 21427764, 16061793, 22118932, 16229832, 17574030, 24296415, 15231740, 17314406, 18327258, 19450523, 23945166

Parent pathway: Assembly of the 9+0 primary cilium

Steps, following the curated links (steps without a link are placed after those that make their inputs):

Step 1: Assembly of IFT A complex
Reaction: TTC21B + IFT43 + WDR19 + WDR35 + IFT122 + IFT140 -> IFT A
Location: cilium
Where:
  IFT A = complex of TTC21B, IFT43, WDR19, WDR35, IFT122, IFT140
Evidence (PubMed): 9852153, 15523559, 22118932, 20889716, 16435301, 19450523

Step 2: Assembly of the anterograde IFT train
Reaction: dynein-2 + IFT A + IFT B + active kinesin-2 motors -> anterograde IFT trains
Location: cilium
Where:
  dynein-2 = complex of 2 DYNC2LI1, DNYC2H1 dimer, 2 dynein-2 light chains, WDR60, WDR34
  DNYC2H1 dimer = complex of 2 Ghost homologue of DYNC2H1
  dynein-2 light chains = any of DYL2, DYNLL2, DYNLRB1, DYNLRB2, TCTEX1D1, TCTE3
  IFT B = complex of IFT20, IFT B*
  IFT B* = complex of IFT70A, IFT74, IFT88, IFT172, IFT57, TRAF3IP1, Ghost homologue of IFT27, Ghost homologue of RABL5, CLUAP1, HSPB11, IFT46, IFT52, IFT80, IFT81, IFT56
  active kinesin-2 motors = complex of Kinesin-2, acetylated microtubule
  Kinesin-2 = complex of KIF3A partners, KIF3A, KIFAP3
  KIF3A partners = any of KIF3B (RCJMB04_3m6), KIF3C
  anterograde IFT trains = complex of dynein-2, IFT A, IFT B, active kinesin-2 motors
Evidence (PubMed): 16049494, 16782012, 22922713, 18304522, 8516294, 21936775, 16492809, 19805633, 8522608, 20530210, 17574030, 9114011, 24296415, 15489852, 19384852, 19147001, 20526328, 15231740, 9585417
Leads to: step 3

Step 3: Anterograde IFT
Reaction: anterograde IFT trains [cilium] -> anterograde IFT trains [ciliary tip]
Evidence (PubMed): 23990561, 17312020, 18852297, 24596149, 24616010, 19450523

Step 4: TRIP11:IFT20 dissociates
Reaction: IFT20:TRIP11 -> IFT20 + TRIP11
Location: Golgi membrane
Where:
  IFT20:TRIP11 = complex of IFT20, TRIP11
Evidence (PubMed): 19112494, 19253336, 16775004, 18369462, 18364699

Step 5: Retrograde IFT
Reaction: retrograde IFT trains [ciliary tip] -> retrograde IFT trains [cilium]
Where:
  retrograde IFT trains = complex of Kinesin-2, IFT B, IFT A, active dynein-2 motors
  active dynein-2 motors = complex of dynein-2, acetylated microtubule
Evidence (PubMed): 19450523

Members (34): CLUAP1, DYL2, DYNC2LI1, DYNLL2, DYNLRB1, DYNLRB2, HSPB11, IFT122, IFT140, IFT172, IFT20, IFT43, IFT46, IFT52, IFT56, IFT57, IFT70A, IFT74, IFT80, IFT81, IFT88, KIF3A, KIF3C, KIFAP3, RCJMB04_3m6, TCTE3, TCTEX1D1, TRAF3IP1, TRIP11, TTC21B, WDR19, WDR34, WDR35, WDR60